L-proline biosynthesis in Thiobaca trueperi

Class: Amino-acid biosynthesis. Proteins placed by automatic annotation (unreviewed entries).

Sub-pathway: L-glutamate 5-semialdehyde from L-glutamate
Step 1 of 2: glutamate 5-kinase (EC 2.7.2.11). Genes: proB (EDC35_11415, A0A4R3MQE8)
  L-glutamate + ATP = L-glutamyl 5-phosphate + ADP [RHEA:14877]
Step 2 of 2: glutamate-5-semialdehyde dehydrogenase (EC 1.2.1.41). Genes: proA (EDC35_11252, A0A4R3MWP9)
  L-glutamate 5-semialdehyde + phosphate + NADP(+) = L-glutamyl 5-phosphate + NADPH + H(+) [RHEA:19541]

Sub-pathway: L-proline from L-glutamate 5-semialdehyde
Step 1 of 1: pyrroline-5-carboxylate reductase (EC 1.5.1.2). Genes: proC (EDC35_10340, A0A4V2V1N9)
  L-proline + NAD(+) = (S)-1-pyrroline-5-carboxylate + NADH + 2 H(+) [RHEA:14105]
  L-proline + NADP(+) = (S)-1-pyrroline-5-carboxylate + NADPH + 2 H(+) [RHEA:14109]
